A KEGG organism pathway
Organism: Gimesia algae (Prokaryotes > Bacteria > Planctomycetota > Gimesia)
Projected from a reference pathway through KEGG orthologs, so not all of it need apply to this organism.
Only part of this genome's gene assignments is listed here.

## Reaction sequence 1
Step 1: Tetrahydrofolate <=> 5,10-Methylenetetrahydrofolate. 5,10-Methylenetetrahydrofolate + Glycine + H2O <=> Tetrahydrofolate + L-Serine (R00945, EC 2.1.2.1). Catalysed by glycine hydroxymethyltransferase: glyA (Pan161_12270).
Step 2: 5,10-Methylenetetrahydrofolate <=> 5,10-Methenyltetrahydrofolate. 5,10-Methylenetetrahydrofolate + NADP+ <=> 5,10-Methenyltetrahydrofolate + NADPH (R01220, EC 1.5.1.5). Catalysed by methylenetetrahydrofolate/methylenetetrahydromethanopterin dehydrogenase (NADP+): mtdA (Pan161_24110); methylenetetrahydrofolate dehydrogenase (NADP+) / methenyltetrahydrofolate cyclohydrolase: folD (Pan161_40940).
Step 3: 5,10-Methenyltetrahydrofolate <=> 10-Formyltetrahydrofolate. 5,10-Methenyltetrahydrofolate + H2O <=> 10-Formyltetrahydrofolate + H+ (R01655, EC 3.5.4.9). Catalysed by methylenetetrahydrofolate dehydrogenase (NADP+) / methenyltetrahydrofolate cyclohydrolase: folD.
Step 4: 10-Formyltetrahydrofolate <=> Tetrahydrofolate. Tetrahydrofolate + Formate + ATP <=> ADP + Orthophosphate + 10-Formyltetrahydrofolate (R00943, EC 6.3.4.3). Catalysed by formate--tetrahydrofolate ligase: fhs (Pan161_49580).

## Further reactions
- 5-Methyltetrahydrofolate <=> Tetrahydrofolate. 5-Methyltetrahydrofolate + L-Homocysteine <=> Tetrahydrofolate + L-Methionine (R00946, EC 2.1.1.13). Catalysed by 5-methyltetrahydrofolate--homocysteine methyltransferase: metH (Pan161_32520).
- Tetrahydrofolate <=> 5,10-Methylenetetrahydrofolate. [Protein]-S8-aminomethyldihydrolipoyllysine + Tetrahydrofolate <=> Dihydrolipoylprotein + 5,10-Methylenetetrahydrofolate + Ammonia (R04125, EC 2.1.2.10). Catalysed by glycine cleavage system T protein (aminomethyltransferase): gcvT_1 (Pan161_22400).
- 5,10-Methylenetetrahydrofolate <=> Tetrahydrofolate. 5,10-Methylenetetrahydrofolate + dUMP + NADPH + H+ <=> Tetrahydrofolate + dTMP + NADP+ (R06613, EC 2.1.1.148). Catalysed by thymidylate synthase (FAD): thyX (Pan161_56250).
- 5,10-Methylenetetrahydrofolate => 5-Methyltetrahydrofolate. 5-Methyltetrahydrofolate + NAD+ <=> 5,10-Methylenetetrahydrofolate + NADH + H+ (R07168, EC 1.5.1.54). Catalysed by methylenetetrahydrofolate reductase (NADH): metF (Pan161_62330).
- 5,10-Methenyltetrahydrofolate => Folinic acid. Folinic acid <=> 5,10-Methenyltetrahydrofolate + H2O (R02300, EC 2.1.2.10). Catalysed by glycine cleavage system T protein (aminomethyltransferase): gcvT_1.
- 5,10-Methenyltetrahydrofolate => Tetrahydrofolate. 5'-Phosphoribosylglycinamide + 5,10-Methenyltetrahydrofolate + H2O <=> 5'-Phosphoribosyl-N-formylglycinamide + Tetrahydrofolate (R04326, EC 2.1.2.2). Catalysed by phosphoribosylglycinamide formyltransferase 1: purN (Pan161_51070).
- 10-Formyltetrahydrofolate => Tetrahydrofolate. 10-Formyltetrahydrofolate + H2O <=> Formate + Tetrahydrofolate (R00944, EC 3.5.1.10). Catalysed by formyltetrahydrofolate deformylase: purU (Pan161_40260).
- 10-Formyltetrahydrofolate <=> Tetrahydrofolate. 10-Formyltetrahydrofolate + 5'-Phosphoribosylglycinamide <=> Tetrahydrofolate + 5'-Phosphoribosyl-N-formylglycinamide (R04325, EC 2.1.2.2). Catalysed by phosphoribosylglycinamide formyltransferase 1: purN.
- 10-Formyltetrahydrofolate <=> Tetrahydrofolate. 10-Formyltetrahydrofolate + 1-(5'-Phosphoribosyl)-5-amino-4-imidazolecarboxamide <=> Tetrahydrofolate + 1-(5'-Phosphoribosyl)-5-formamido-4-imidazolecarboxamide (R04560, EC 2.1.2.3). Catalysed by phosphoribosylaminoimidazolecarboxamide formyltransferase / IMP cyclohydrolase: purH (Pan161_35760).

## Other genes on the map
- gcvPA (Pan161_23070): glycine cleavage system P protein (glycine dehydrogenase) subunit 1 [K00282; EC 1.4.4.2]
- lpdA (Pan161_37150): dihydrolipoyl dehydrogenase [K00382; EC 1.8.1.4]
- lpd_2 (Pan161_45410): dihydrolipoyl dehydrogenase [K00382; EC 1.8.1.4]
- gcvH_1 (Pan161_23060): glycine cleavage system H protein [K02437]
- gcvH_2 (Pan161_47570): glycine cleavage system H protein [K02437]

The pathway described above: One carbon pool by folate - Gimesia algae
KEGG pathway gax00670
Class: Metabolism > Metabolism of cofactors and vitamins

## Modules complete in this genome
- C1-unit interconversion, prokaryotes (M00140)
